Organism: Utricularia gibba
Source: MapMan bin assignment (PLAZA 5.0)

Genes assigned to this bin (1):
- unitig_62.g23668

MapMan bin: RNA processing > pre-mRNA splicing > U12-type-intron-specific minor spliceosome > splicing factor (RBM48)
Identifier: 16.2.4.4
Parent bin: RNA processing > pre-mRNA splicing > U12-type-intron-specific minor spliceosome
